N(7)-methylguanine-tRNA biosynthesis in Planococcus lenghuensis

Class: tRNA modification. Proteins placed by automatic annotation (unreviewed entries).

Member: tRNA (guanine(46)-N(7))-methyltransferase (EC 2.1.1.33). Genes: trmB (B0X71_06525, A0A1Q2KYP4)
  guanosine(46) in tRNA + S-adenosyl-L-methionine = N(7)-methylguanosine(46) in tRNA + S-adenosyl-L-homocysteine [RHEA:42708]
